Virion - Lassa virus and SFTS virus - Aquarana catesbeiana (American bullfrog)
KEGG pathway acat03273
Organism: Aquarana catesbeiana (American bullfrog) (Eukaryotes > Animals > Amphibians > Anura)
Derived from the reference map by orthology, which does not show that the pathway is active here.
Class: Genetic Information Processing > Information processing in viruses

[Genes]
- DAG1 (141102743): dystroglycan 1 [K06265]
- TFRC (141139891): transferrin receptor protein 1 [K06503]
- LAMP2 (141108146): lysosome-associated membrane glycoprotein 2 isoform X1 [K06528]
- LAMP1 (141127772): lysosome-associated membrane glycoprotein 1 [K06528]
- 141105226: killer cell lectin-like receptor subfamily B member 1B allele B [K06563]
- 141133200: hepatic lectin-like isoform X1 [K06563]
- 141133201: hepatic lectin-like isoform X1 [K06563]
- 141133202: CD209 antigen-like protein C isoform X1 [K06563]
- 141133251: hepatic lectin-like [K06563]
- 141133256: hepatic lectin-like [K06563]
- 141101800: myosin-11 isoform X1 [K10352]
- 141107404: protocadherin delta 1 [K16498]
- 141107421: protocadherin delta 1 [K16498]
- PCDH7 (141116599): protocadherin delta 1 [K16498]
- PCDH20 (141127617): protocadherin delta 1 [K16498]
- PCDH9 (141127621): protocadherin delta 1 [K16498]
- PCDH1 (141132508): protocadherin delta 1 [K16498]
